# Terpenoid backbone biosynthesis - Shewanella decolorationis
KEGG pathway sdeo00900
Organism: Shewanella decolorationis (Prokaryotes > Bacteria > other Gammaproteobacteria > Shewanella)
Genes are placed on KEGG's reference pathway by orthology. The organism may not use every step.
Class: Metabolism > Metabolism of terpenoids and polyketides

C5 isoprenoid biosynthesis, non-mevalonate pathway (module M00096, partly present)
(1) D-Glyceraldehyde 3-phosphate + Pyruvate <=> 1-Deoxy-D-xylulose 5-phosphate. Pyruvate + D-Glyceraldehyde 3-phosphate <=> 1-Deoxy-D-xylulose 5-phosphate + CO2 (R05636, EC 2.2.1.7). Catalysed by 1-deoxy-D-xylulose-5-phosphate synthase: dxs (D0436_15420).
(2) 1-Deoxy-D-xylulose 5-phosphate => 2-C-Methyl-D-erythritol 4-phosphate. 2-C-Methyl-D-erythritol 4-phosphate + NADP+ <=> 1-Deoxy-D-xylulose 5-phosphate + NADPH + H+ (R05688, EC 1.1.1.267). Catalysed by 1-deoxy-D-xylulose-5-phosphate reductoisomerase: ispC (D0436_14960).
(3) 2-C-Methyl-D-erythritol 4-phosphate => 4-(Cytidine 5'-diphospho)-2-C-methyl-D-erythritol. 2-C-Methyl-D-erythritol 4-phosphate + CTP <=> 4-(Cytidine 5'-diphospho)-2-C-methyl-D-erythritol + Diphosphate (R05633, EC 2.7.7.60). Catalysed by 2-C-methyl-D-erythritol 4-phosphate cytidylyltransferase: ispD (D0436_16640).
(4) 4-(Cytidine 5'-diphospho)-2-C-methyl-D-erythritol => 2-Phospho-4-(cytidine 5'-diphospho)-2-C-methyl-D-erythritol. 4-(Cytidine 5'-diphospho)-2-C-methyl-D-erythritol + ATP <=> 2-Phospho-4-(cytidine 5'-diphospho)-2-C-methyl-D-erythritol + ADP (R05634, EC 2.7.1.148). Catalysed by 4-diphosphocytidyl-2-C-methyl-D-erythritol kinase: ispE (D0436_05280).
(5) 2-Phospho-4-(cytidine 5'-diphospho)-2-C-methyl-D-erythritol => 2-C-Methyl-D-erythritol 2,4-cyclodiphosphate. 2-Phospho-4-(cytidine 5'-diphospho)-2-C-methyl-D-erythritol <=> 2-C-Methyl-D-erythritol 2,4-cyclodiphosphate + CMP (R05637, EC 4.6.1.12). Catalysed by 2-C-methyl-D-erythritol 2,4-cyclodiphosphate synthase: ispF (D0436_16635).
(6) 2-C-Methyl-D-erythritol 2,4-cyclodiphosphate => 1-Hydroxy-2-methyl-2-butenyl 4-diphosphate. 2-C-Methyl-D-erythritol 2,4-cyclodiphosphate + 2 Reduced ferredoxin <=> 1-Hydroxy-2-methyl-2-butenyl 4-diphosphate + H2O + 2 Oxidized ferredoxin (R08689, EC 1.17.7.1). Catalysed by (E)-4-hydroxy-3-methylbut-2-enyl-diphosphate synthase: ispG (D0436_07330). Alternatively: 1-Hydroxy-2-methyl-2-butenyl 4-diphosphate + H2O + Oxidized flavodoxin <=> 2-C-Methyl-D-erythritol 2,4-cyclodiphosphate + Reduced flavodoxin (R10859, EC 1.17.7.3). Catalysed by (E)-4-hydroxy-3-methylbut-2-enyl-diphosphate synthase: ispG.
(7) 1-Hydroxy-2-methyl-2-butenyl 4-diphosphate => Isopentenyl diphosphate. 1-Hydroxy-2-methyl-2-butenyl 4-diphosphate + 2 Reduced ferredoxin + 2 H+ <=> Isopentenyl diphosphate + 2 Oxidized ferredoxin + H2O (R05884, EC 1.17.7.4). Catalysed by 4-hydroxy-3-methylbut-2-en-1-yl diphosphate reductase: ispH (D0436_17030).
(8) Isopentenyl diphosphate <=> Dimethylallyl diphosphate. Reaction R01123. No gene is listed for this step.

C10-C20 isoprenoid biosynthesis, bacteria (module M00364, partly present)
(1) Dimethylallyl diphosphate + Isopentenyl diphosphate => Geranyl diphosphate. Dimethylallyl diphosphate + Isopentenyl diphosphate <=> Diphosphate + Geranyl diphosphate (R01658, EC 2.5.1.1). Catalysed by farnesyl diphosphate synthase: ispA (D0436_15415).
(2) Geranyl diphosphate + Isopentenyl diphosphate => trans,trans-Farnesyl diphosphate. Geranyl diphosphate + Isopentenyl diphosphate <=> Diphosphate + trans,trans-Farnesyl diphosphate (R02003, EC 2.5.1.10). Catalysed by farnesyl diphosphate synthase: ispA.
(3) trans,trans-Farnesyl diphosphate + Isopentenyl diphosphate => Geranylgeranyl diphosphate. Reaction R02061. No gene is listed for this step.

Further reactions
Acetyl-CoA <=> Acetoacetyl-CoA. 2 Acetyl-CoA <=> CoA + Acetoacetyl-CoA (R00238, EC 2.3.1.9). Catalysed by acetyl-CoA C-acetyltransferase: D0436_14775.
trans-Anhydromevalonate 5-phosphate => Isopentenyl phosphate. trans-Anhydromevalonate 5-phosphate <=> Isopentenyl phosphate + CO2 (R12895, EC 4.1.1.126). Catalysed by flavin prenyltransferase: D0436_05435.
1-Hydroxy-2-methyl-2-butenyl 4-diphosphate => Dimethylallyl diphosphate. Dimethylallyl diphosphate + 2 Oxidized ferredoxin + H2O <=> 1-Hydroxy-2-methyl-2-butenyl 4-diphosphate + 2 Reduced ferredoxin + 2 H+ (R08210, EC 1.17.7.4). Catalysed by 4-hydroxy-3-methylbut-2-en-1-yl diphosphate reductase: ispH.
trans,trans-Farnesyl diphosphate => di-trans,poly-cis-Undecaprenyl diphosphate. trans,trans-Farnesyl diphosphate + 8 Isopentenyl diphosphate <=> di-trans,poly-cis-Undecaprenyl diphosphate + 8 Diphosphate (R06447, EC 2.5.1.31). Catalysed by undecaprenyl diphosphate synthase: uppS (D0436_14970).
trans,trans-Farnesyl diphosphate => all-trans-Octaprenyl diphosphate. trans,trans-Farnesyl diphosphate + 5 Isopentenyl diphosphate <=> all-trans-Octaprenyl diphosphate + 5 Diphosphate (R09248, EC 2.5.1.90). Catalysed by octaprenyl-diphosphate synthase: ispB (D0436_17495).
